Gut microbiome atlas model msp_0605: D-Glutamine and D-glutamate metabolism
Organism: unclassified Oscillospiraceae (metagenomic species pangenome msp_0605)
3 reactions.
The model file names no subsystems; reactions are grouped by the subsystem or pathway that their identifiers have in BiGG, VMH, KEGG or MetaCyc, so a group may be only a fragment of its pathway.

1. L-Glutamate racemase, EC 5.1.1.3
   L-Glutamate <=> D-Glutamate  (cytosol)

2. UDP-N-acetylmuramoyl-L-alanine:D-glutamate ligase(ADP-forming), EC 6.3.2.9
   ATP + D-Glutamate + UDP-N-acetylmuramoyl-L-alanine => ADP + Phosphate + H+ + UDP-N-acetylmuramoyl-L-alanyl-D-glutamate  (cytosol)

3. UDP-N-acetylmuramate:L-alanine ligase (ADP-forming), EC 6.3.2.8
   ATP + L-Alanine + UDP-MurNAc => ADP + Phosphate + H+ + UDP-N-acetylmuramoyl-L-alanine  (cytosol)